Amycolatopsis sp. AA4

Carbohydrate-active enzymes of this genome, by CAZy family (locus or protein name [GenBank protein]).
Taxonomy ID: 1896961
Lineage: cellular organisms; Bacteria; Bacillati; Actinomycetota; Actinomycetes; Pseudonocardiales; Pseudonocardiaceae; Amycolatopsis; unclassified Amycolatopsis
Glycoside Hydrolases (GH) in 106 proteins; GlycosylTransferases (GT) in 90 proteins; Polysaccharide Lyases (PL) in 3 proteins; Carbohydrate Esterases (CE) in 7 proteins; Auxiliary Activitys (AA) in 3 proteins; Carbohydrate-Binding Modules (CBM) in 29 proteins

GH1 (3): CU254_39745 [ATY16934.1]; CU254_33240 [ATY14738.1]; CU254_23070 [ATY13003.1]
GH2 (7): CU254_21100 [ATY12677.1]; CU254_06685 [ATY10180.1]; CU254_05195 [ATY09921.1]; CU254_21170 [ATY12690.1]; CU254_22695 [ATY12938.1]; CU254_13085 [ATY11295.1]; CU254_05080 [ATY09901.1]
GH3 (5): CU254_36600 [ATY16856.1]; CU254_31840 [ATY14503.1]; CU254_21010 [ATY12660.1]; CU254_20115 [ATY12500.1]; CU254_33170 [ATY16768.1]
GH3+CBM6 (1): CU254_17175 [ATY12002.1]
GH4 (2): CU254_16330 [ATY11857.1]; CU254_04200 [ATY09754.1]
GH8 (1): CU254_33265 [ATY14743.1]
GH9 (1): CU254_00650 [ATY09153.1]
GH12 (1): CU254_17180 [ATY12003.1]
GH13 (5): CU254_21995 (TreS) [ATY16524.1]; CU254_22020 (TreY) [ATY12829.1]; CU254_22000 [ATY12826.1]; CU254_27575 [ATY13775.1]; CU254_16700 [ATY11917.1]
GH15 (3): CU254_15455 [ATY11702.1]; CU254_19835 [ATY12451.1]; CU254_35985 (OtsB) [ATY15199.1]
GH16 (1): CU254_21980 [ATY12825.1]
GH16+CBM13 (1): CU254_34645 [ATY14968.1]
GH18 (5): CU254_12055 [ATY11118.1]; CU254_10150 [ATY10792.1]; CU254_03645 [ATY16138.1]; CU254_06525 [ATY10151.1]; CU254_13025 [ATY16331.1]
GH18+CBM16 (1): CU254_19630 [ATY12416.1]
GH18+CBM5 (1): CU254_28620 [ATY13950.1]
GH18+CBM5+CBM5 (1): CU254_22370 [ATY12887.1]
GH20 (2): CU254_33975 [ATY16788.1]; CU254_22595 [ATY16541.1]
GH23 (1): CU254_41745 [ATY17103.1]
GH25 (7): CU254_37675 [ATY15483.1]; CU254_20095 [ATY12496.1]; CU254_05915 [ATY16189.1]; CU254_37670 [ATY15482.1]; CU254_24120 [ATY13180.1]; CU254_33915 [ATY14850.1]; CU254_18430 [ATY16443.1]
GH27 (2): CU254_08365 [ATY10474.1]; CU254_25995 [ATY13495.1]
GH29 (3): CU254_22990 [ATY12989.1]; CU254_16685 [ATY11914.1]; CU254_16485 [ATY11881.1]
GH31 (1): CU254_17150 [ATY11997.1]
GH33 (2): CU254_13445 [ATY11350.1]; CU254_27865 [ATY16653.1]
GH35 (1): CU254_16495 [ATY11883.1]
GH42 (1): CU254_13450 [ATY11351.1]
GH46 (1): CU254_28230 [ATY13880.1]
GH55 (2): CU254_18425 [ATY12224.1]; CU254_05925 (fragment) [ATY16190.1]
GH57 (1): CU254_06695 [ATY10181.1]
GH64 (1): CU254_13875 [ATY11425.1]
GH65 (1): CU254_24405 [ATY13231.1]
GH75 (2): CU254_01475 [ATY09292.1]; CU254_28990 [ATY14006.1]
GH76 (1): CU254_38230 [ATY16900.1]
GH77 (1): CU254_22030 (MalQ) [ATY12831.1]
GH84 (1): CU254_16490 [ATY11882.1]
GH88 (1): CU254_19340 [ATY16463.1]
GH89+CBM13 (1): CU254_12665 [ATY11223.1]
GH92 (5): CU254_14560 [ATY11542.1]; CU254_06445 [ATY10137.1]; CU254_14150 [ATY16358.1]; CU254_06440 [ATY10136.1]; CU254_19560 [ATY12403.1]
GH93 (1): CU254_01645 [ATY09324.1]
GH93+CBM13 (1): CU254_05190 [ATY09920.1]
GH95 (2): CU254_22235 [ATY12866.1]; CU254_22240 [ATY16531.1]
GH105 (1): CU254_38300 [ATY15590.1]
GH114 (1): CU254_16325 [ATY11856.1]
GH141 (1): CU254_08360 [ATY10473.1]
GH171 (1): CU254_36605 [ATY15305.1]
GH184 (3): CU254_22085 [ATY12840.1]; CU254_04320 [ATY09776.1]; CU254_42350 [ATY17231.1]
GHnc (6): CU254_33610 [ATY14802.1]; CU254_10220 [ATY10805.1]; CU254_33650 [ATY14808.1]; CU254_30730 [ATY14308.1]; CU254_37915 [ATY15523.1]; CU254_14650 [ATY11559.1]
GHnc+CBM50 (2): CU254_23790 [ATY13121.1]; CU254_35280 [ATY15077.1]
GT1 (10): CU254_13425 (fragment) [ATY16346.1]; CU254_30100 [ATY14198.1]; CU254_30235 [ATY16701.1]; CU254_06020 [ATY10063.1]; CU254_17495 [ATY12058.1]; CU254_00740 [ATY09169.1]; CU254_36815 [ATY15339.1]; CU254_17105 [ATY11992.1]; CU254_25415 [ATY13401.1]; CU254_03090 [ATY16119.1]
GT2 (24): CU254_17810 [ATY12115.1]; CU254_02355 [ATY16094.1]; CU254_01525 [ATY09302.1]; CU254_18965 [ATY12314.1]; CU254_01540 [ATY09305.1]; CU254_27095 [ATY13689.1]; CU254_34245 [ATY16797.1]; CU254_15825 [ATY11769.1]; CU254_03540 [ATY16136.1]; CU254_28735 [ATY16672.1]; CU254_29930 [ATY14171.1]; CU254_32640 [ATY16751.1]; CU254_15820 [ATY11768.1]; CU254_40435 [ATY15957.1]; CU254_14345 (MftF) [ATY11510.1]; CU254_37100 [ATY15388.1]; CU254_37115 [ATY15390.1]; CU254_15890 [ATY11782.1]; CU254_22125 [ATY12847.1]; CU254_28820 [ATY13980.1]; CU254_30300 [ATY14230.1]; CU254_01485 [ATY09294.1]; CU254_03510 [ATY16135.1]; CU254_40475 [ATY15965.1]
GT2+GTnc (1): CU254_03505 [ATY09634.1]
GT4 (21): CU254_01010 (MshA) [ATY16066.1]; CU254_13415 [ATY11347.1]; CU254_14555 [ATY11541.1]; CU254_40270 [ATY15931.1]; CU254_03520 [ATY09636.1]; CU254_14750 [ATY11577.1]; CU254_06680 [ATY10179.1]; CU254_03500 [ATY09633.1]; CU254_21640 [ATY16516.1]; CU254_17780 [ATY12109.1]; CU254_01500 [ATY09297.1]; CU254_08950 [ATY10573.1]; CU254_13320 [ATY16341.1]; CU254_01315 [ATY09265.1]; CU254_17800 [ATY12113.1]; CU254_17770 [ATY12107.1]; CU254_15815 [ATY11767.1]; CU254_01560 [ATY09309.1]; CU254_01310 [ATY09264.1]; CU254_17790 [ATY12111.1]; CU254_03515 [ATY09635.1]
GT9 (2): CU254_15860 [ATY11776.1]; CU254_15895 [ATY11783.1]
GT20 (1): CU254_35980 [ATY16841.1]
GT28 (6): CU254_41160 [ATY17002.1]; CU254_24610 (MurG) [ATY13268.1]; CU254_33320 [ATY14751.1]; CU254_18805 [ATY12288.1]; CU254_05720 [ATY10014.1]; CU254_13965 [ATY11442.1]
GT35 (1): CU254_06480 [ATY16203.1]
GT39 (1): CU254_33945 [ATY14856.1]
GT51 (5): CU254_38940 [ATY15703.1]; CU254_07425 [ATY10308.1]; CU254_13370 [ATY11338.1]; CU254_38935 [ATY15702.1]; CU254_36885 [ATY15353.1]
GT53 (3): CU254_28565 [ATY13940.1]; CU254_19800 [ATY12446.1]; CU254_38290 [ATY15588.1]
GT81 (1): CU254_03670 [ATY09662.1]
GT87 (3): CU254_39380 (fragment) [ATY16923.1]; CU254_37745 [ATY15493.1]; CU254_03400 [ATY16133.1]
GT89 (2): CU254_29545 [ATY16686.1]; CU254_38890 [ATY15694.1]
GT119 (5): CU254_24615 (FtsW) [ATY16584.1]; CU254_34400 (FtsW) [ATY16801.1]; CU254_20985 (FtsW) [ATY12655.1]; CU254_39555 [ATY15803.1]; CU254_07805 [ATY10372.1]
GTnc (1): CU254_15810 [ATY11766.1]
GTnc+GT4 (1): CU254_39910 [ATY15867.1]
PL8 (1): CU254_22185 [ATY12857.1]
PL31 (1): CU254_04405 [ATY09788.1]
PL38 (1): CU254_21930 [ATY12817.1]
CE1 (1): CU254_33180 [ATY14727.1]
CE4 (1): CU254_33315 [ATY16770.1]
CE9 (1): CU254_38110 (NagA) [ATY15557.1]
CE14 (4): CU254_28300 [ATY13892.1]; CU254_32665 (MshB) [ATY16752.1]; CU254_32975 (McA) [ATY14694.1]; CU254_40015 (McA) [ATY15885.1]
AA10 (3): CU254_13880 [ATY11426.1]; CU254_15370 [ATY11687.1]; CU254_29990 [ATY14181.1]
CBM2 (1): CU254_10125 [ATY10787.1]
CBM5 (1): CU254_03650 [ATY09659.1]
CBM12 (1): CU254_04680 [ATY09835.1]
CBM13+CBM13+CBM13 (1): CU254_25965 [ATY13489.1]
CBM16+GH18 (2): CU254_06190 [ATY16198.1]; CU254_34150 [ATY14888.1]
CBM32 (3): CU254_21315 [ATY12714.1]; CU254_07630 [ATY10342.1]; CU254_39625 [ATY15815.1]
CBM32+CBM32+GH87 (2): CU254_16730 [ATY11923.1]; CU254_16725 [ATY11922.1]
CBM32+GH92+CBMnc (1): CU254_19550 [ATY16472.1]
CBM35 (1): CU254_11650 [ATY11051.1]
CBM35+CBM35+GH31 (1): CU254_37145 [ATY16872.1]
CBM48+GH13 (4): CU254_22025 (GlgX) [ATY12830.1]; CU254_21985 [ATY16523.1]; CU254_22015 (TreZ) [ATY16526.1]; CU254_22005 (GlgX) [ATY12827.1]
CBMnc (1): CU254_21925 [ATY12816.1]